Path2Models BMID000000141600: Inositol phosphate metabolism
Organism: Pyrobaculum aerophilum (strain ATCC 51768 / IM2 / DSM 7523 / JCM 9630 / NBRC 100827)
5 reactions and 3 genes.
The model assigns no subsystems; reactions are grouped by the KEGG pathway of their KEGG reaction, so a group may be only a fragment of its pathway. Arrows are two-way because the pipeline did not curate directions.

1. D-glyceraldehyde-3-phosphate aldose-ketose-isomerase (MNXR5115_i), EC 5.3.1.1
   glycerone phosphate <-> D-glyceraldehyde 3-phosphate  (intracellular)
   Genes: tpiA

2. 1D-myo-inositol-3-phosphate lyase (isomerizing) (MNXR60386_i), EC 5.5.1.4
   beta-D-glucose 6-phosphate(2-) <-> 1D-myo-inositol 3-phosphate(2-)  (intracellular)
   Genes: PAE_RS05750

3. 1D-myo-Inositol 3-phosphate phosphohydrolase (MNXR3546_i), EC 3.1.3.25
   H2O + 1D-myo-inositol 3-phosphate(2-) <-> myo-inositol + phosphate  (intracellular)
   Genes: PAE_RS10335

4. 1D-myo-Inositol 4-phosphate phosphohydrolase (MNXR3547_i), EC 3.1.3.25
   H2O + 1D-myo-inositol 4-phosphate(2-) <-> myo-inositol + phosphate  (intracellular)
   Genes: PAE_RS10335

5. 1D-myo-Inositol 1-phosphate phosphohydrolase (MNXR3542_i), EC 3.1.3.25
   H2O + 1D-myo-inositol 1-phosphate(2-) <-> myo-inositol + phosphate  (intracellular)
   Genes: PAE_RS10335